A KEGG organism pathway
Organism: Serratia sp. AS12 (Prokaryotes > Bacteria > Enterobacteria > Serratia)
Genes are placed on KEGG's reference pathway by orthology. The organism may not use every step.

Reaction sequence 1
(1) D-Galactose <=> alpha-D-Galactose (R10619, EC 5.1.3.3). Catalysed by aldose 1-epimerase: SerAS12_1263.
(2) alpha-D-Galactose => alpha-D-Galactose 1-phosphate. ATP + alpha-D-Galactose <=> ADP + alpha-D-Galactose 1-phosphate (R01092, EC 2.7.1.6). Catalysed by galactokinase: SerAS12_1264.
(3) alpha-D-Galactose 1-phosphate + UDP-glucose <=> UDP-alpha-D-galactose + D-Glucose 1-phosphate. UDP-glucose + alpha-D-Galactose 1-phosphate <=> D-Glucose 1-phosphate + UDP-alpha-D-galactose (R00955, EC 2.7.7.12). Catalysed by UDPglucose--hexose-1-phosphate uridylyltransferase: SerAS12_1265.
(4) UDP-alpha-D-galactose <=> UDP-glucose. UDP-glucose <=> UDP-alpha-D-galactose (R00291, EC 5.1.3.2). Catalysed by UDP-glucose 4-epimerase: SerAS12_1206, SerAS12_1571.

Further reactions
  D-Tagatose 6-phosphate <=> D-Tagatose 1,6-bisphosphate. D-Tagatose 6-phosphate + ATP <=> D-Tagatose 1,6-bisphosphate + ADP (R03236, EC 2.7.1.11). Catalysed by 6-phosphofructokinase 1: SerAS12_2212, SerAS12_4904.
  D-Tagatose 6-phosphate <=> D-Tagatose 1,6-bisphosphate. CTP + D-Tagatose 6-phosphate <=> CDP + D-Tagatose 1,6-bisphosphate (R03237, EC 2.7.1.11). Catalysed by 6-phosphofructokinase 1: SerAS12_2212, SerAS12_4904.
  D-Tagatose 6-phosphate <=> D-Tagatose 1,6-bisphosphate. UTP + D-Tagatose 6-phosphate <=> UDP + D-Tagatose 1,6-bisphosphate (R03238, EC 2.7.1.11). Catalysed by 6-phosphofructokinase 1: SerAS12_2212, SerAS12_4904.
  D-Tagatose 6-phosphate <=> D-Tagatose 1,6-bisphosphate. ITP + D-Tagatose 6-phosphate <=> IDP + D-Tagatose 1,6-bisphosphate (R03239, EC 2.7.1.11). Catalysed by 6-phosphofructokinase 1: SerAS12_2212, SerAS12_4904.
  D-Galactose <=> D-Tagatose (R13545, EC 5.3.1.4). Catalysed by L-arabinose isomerase: SerAS12_2193.
  Lactose => alpha-D-Glucose + D-Galactose. Lactose + H2O <=> alpha-D-Glucose + D-Galactose (R01678, EC 3.2.1.23). Catalysed by beta-galactosidase: SerAS12_3260.
  alpha-D-Glucose <=> alpha-D-Glucose 6-phosphate. ATP + alpha-D-Glucose <=> ADP + alpha-D-Glucose 6-phosphate (R01786, EC 2.7.1.2). Catalysed by glucokinase: SerAS12_3601.
  Galactan => D-Galactose. Galactan + H2O <=> D-Galactose + Galactan (R01105, EC 3.2.1.23). Catalysed by beta-galactosidase: SerAS12_3260; beta-galactosidase: SerAS12_2351.
  alpha-D-Galactosyl-(1->3)-1D-myo-inositol <=> D-Galactose + myo-Inositol. alpha-D-Galactosyl-(1->3)-1D-myo-inositol + H2O <=> myo-Inositol + D-Galactose (R01194, EC 3.2.1.22). Catalysed by alpha-galactosidase: SerAS12_3178.
  Raffinose => Sucrose. Raffinose + H2O <=> D-Galactose + Sucrose (R01103, EC 3.2.1.22). Catalysed by alpha-galactosidase: SerAS12_3178.
  Sucrose => D-Glucose + D-Fructose. Sucrose + H2O <=> D-Fructose + D-Glucose (R00801, EC 3.2.1.10, 3.2.1.20, 3.2.1.26). Catalysed by oligo-1,6-glucosidase: SerAS12_2261; alpha-glucosidase: SerAS12_0974, SerAS12_2516, SerAS12_3803; beta-fructofuranosidase: SerAS12_2026, SerAS12_4351.
  Raffinose => Melibiose. Raffinose + H2O <=> Melibiose + D-Fructose (R02410, EC 3.2.1.26). Catalysed by beta-fructofuranosidase: SerAS12_2026, SerAS12_4351.
  Melibiose => D-Galactose + D-Glucose. Melibiose + H2O <=> D-Galactose + D-Glucose (R01101, EC 3.2.1.22). Catalysed by alpha-galactosidase: SerAS12_3178.
  Stachyose => D-Galactose + Raffinose. Stachyose + H2O <=> Raffinose + D-Galactose (R03634, EC 3.2.1.22). Catalysed by alpha-galactosidase: SerAS12_3178.
  Stachyose => D-Gal alpha 1->6D-Gal alpha 1->6D-Glucose. Stachyose + H2O <=> D-Gal alpha 1->6D-Gal alpha 1->6D-Glucose + D-Fructose (R03635, EC 3.2.1.26). Catalysed by beta-fructofuranosidase: SerAS12_2026, SerAS12_4351.
  D-Gal alpha 1->6D-Gal alpha 1->6D-Glucose => Melibiose + D-Galactose. D-Gal alpha 1->6D-Gal alpha 1->6D-Glucose + H2O <=> D-Galactose + Melibiose (R05549, EC 3.2.1.22). Catalysed by alpha-galactosidase: SerAS12_3178.
  D-Glucose 1-phosphate <=> UDP-glucose. UTP + D-Glucose 1-phosphate <=> Diphosphate + UDP-glucose (R00289, EC 2.7.7.9). Catalysed by UTP--glucose-1-phosphate uridylyltransferase: SerAS12_1551, SerAS12_1552, SerAS12_2741.
  D-Glucose 1-phosphate <=> alpha-D-Glucose 6-phosphate (R00959, EC 5.4.2.2). Catalysed by phosphoglucomutase: SerAS12_1214.
  3-beta-D-Galactosyl-sn-glycerol <=> Glycerol + D-Galactose. 3-beta-D-Galactosyl-sn-glycerol + H2O <=> D-Galactose + Glycerol (R01104, EC 3.2.1.22). Catalysed by alpha-galactosidase: SerAS12_3178.
  Epimelibiose <=> D-Mannose + D-Galactose. Epimelibiose + H2O <=> D-Mannose + D-Galactose (R01329, EC 3.2.1.22). Catalysed by alpha-galactosidase: SerAS12_3178.
  Melibiitol <=> D-Sorbitol + D-Galactose. Melibiitol + H2O <=> D-Sorbitol + D-Galactose (R02926, EC 3.2.1.22). Catalysed by alpha-galactosidase: SerAS12_3178.

Compounds on the reference map, across all species
UDP-glucose; D-Glucose; UDP-alpha-D-galactose; D-Fructose 6-phosphate; Sucrose; D-Fructose; D-Glucose 1-phosphate; Glycerone phosphate; Glycerol; D-Glyceraldehyde 3-phosphate; D-Galactose; myo-Inositol; D-Mannose; Lactose; alpha-D-Glucose; alpha-D-Galactose 1-phosphate; Raffinose; D-Glyceraldehyde; alpha-D-Glucose 6-phosphate; D-Sorbitol; D-Tagatose; D-Galactonate; alpha-D-Galactose; D-Tagatose 6-phosphate; D-Galactose 6-phosphate; N-Acetyl-D-galactosamine; 2-Dehydro-3-deoxy-D-galactonate; alpha-D-Galactosyl-(1->3)-1D-myo-inositol; 2-Dehydro-3-deoxy-6-phospho-D-galactonate; Stachyose; Galactitol; D-Galactosamine; D-Galactono-1,5-lactone; D-Galactono-1,4-lactone; UDP-alpha-D-galactofuranose; D-Tagatose 1,6-bisphosphate; Lactose 6'-phosphate; Melibiitol; Epimelibiose; 3-beta-D-Galactosyl-sn-glycerol; Melibiose; D-Gal alpha 1->6D-Gal alpha 1->6D-Glucose; Galactan; Galactitol 1-phosphate; N-Acetyl-D-galactosamine 6-phosphate; D-Galactosamine 6-phosphate

Name of this pathway: Galactose metabolism - Serratia sp. AS12
KEGG pathway srs00052
Class: Metabolism > Carbohydrate metabolism

Modules complete in this genome
  Galactose degradation, Leloir pathway, galactose => alpha-D-glucose-1P (M00632)
  UDP-Gal biosynthesis, Gal => UDP-Gal (M00554)

Related pathways
  Glycolysis / Gluconeogenesis; Pentose phosphate pathway; Pentose and glucuronate interconversions; Fructose and mannose metabolism; Amino sugar and nucleotide sugar metabolism
